# Vesicle trafficking > endocytic trafficking > ESCRT-mediated sorting > ESCRT-III complex > associated component FREE1

Organism: Schrenkiella parvula
Source: MapMan bin assignment (PLAZA 5.0)

Genes assigned to this bin (1):
- Sp1g17880

Identifier: 22.4.1.3.7
Parent bin: Vesicle trafficking > endocytic trafficking > ESCRT-mediated sorting > ESCRT-III complex
